L-arginine biosynthesis in Sander lucioperca

Class: Amino-acid biosynthesis. Proteins placed by automatic annotation (unreviewed entries).

Sub-pathway: L-arginine from L-ornithine and carbamoyl phosphate
Step 2 of 3: argininosuccinate synthase (EC 6.3.4.5). Genes: ass1 (A0A8C9YM38)
  L-citrulline + L-aspartate + ATP = 2-(N(omega)-L-arginino)succinate + AMP + diphosphate + H(+) [RHEA:10932]
